MLLT11
Organism: Homo sapiens
Evidence: text mining, prediction, high-throughput screens or automatic expansion of pathway diagrams; not curated as such by hand
Identifier: Q13015
Protein name: Protein AF1q

Text-mined or predicted regulation:
- Transcription factors without a cited paper, each regulates transcription of MLLT11: CEBPA, E2F4, EGR1, ETS1, HNF4A, STAT1, TFAP2C [PAZAR, DoRothEA confidence D]; CEBPB [ENCODE-proximal]; CTCF [ENCODE-proximal, PAZAR, DoRothEA confidence D]